Pathway: Other glycan degradation - Gilvimarinus japonicus
KEGG pathway gjp00511
Organism: Gilvimarinus japonicus (Prokaryotes > Bacteria > other Gammaproteobacteria > Gilvimarinus)
Derived from the reference map by orthology, which does not show that the pathway is active here.
Only part of this genome's gene assignments is listed here.
Class: Metabolism > Glycan biosynthesis and metabolism

## Genes
R50076_32550: family 20 glycosylhydrolase [K12373; EC 3.2.1.52]
R50076_00700: glycoside hydrolase family 95 protein [K15923; EC 3.2.1.51]
